# Photosynthesis > photophosphorylation > photosystem II > photosynthetic acclimation > non-photochemical quenching (NPQ) > qH-type antenna quenching > regulatory protein (LCNP)

Organism: Oryza sativa Japonica Group
Source: MapMan bin assignment (MapMan store resource 541)

Genes assigned to this bin (1):
- LOC4337069 (chloroplastic lipocalin)

Identifier: 1.1.1.5.3.2.1
Parent bin: Photosynthesis > photophosphorylation > photosystem II > photosynthetic acclimation > non-photochemical quenching (NPQ) > qH-type antenna quenching
